7,8-dihydroneopterin triphosphate biosynthesis in Cryptosporangium arvum DSM 44712

Class: Cofactor biosynthesis. Proteins placed by automatic annotation (unreviewed entries).

Sub-pathway: 7,8-dihydroneopterin triphosphate from GTP
Step 1 of 1: GTP cyclohydrolase I (EC 3.5.4.16). Genes: folE (CryarDRAFT_0403, A0A010YW51)
  GTP + H2O = 7,8-dihydroneopterin 3'-triphosphate + formate + H(+) [RHEA:17473]
